One subsystem of EMBL GEMs Clostridium cavendishii DSM 21758, a genome-scale metabolic model of Clostridium cavendishii DSM 21758: 3 reactions and 3 genes.
The model file names no subsystems; reactions are grouped by the subsystem or pathway that their identifiers have in BiGG, VMH, KEGG or MetaCyc, so a group may be only a fragment of its pathway.

1. Adenylate kinase (Inorganic triphosphate), EC 2.7.4.3
   AMP + Inorganic triphosphate ⇌ ADP + Diphosphate  (cytosol)
   Genes: WP_072988216.1

2. CTP synthase  NH3, EC 6.3.4.2
   ATP + Ammonium + UTP → ADP + CTP + 2 H+ + Phosphate  (cytosol)
   Genes: WP_072992935.1

3. 5-Methylcytosine aminohydrolase, EC 3.5.4.1
   H+ + H2O + 5-Methylcytosine ⇌ Ammonium + Thymine  (cytosol)
   Genes: WP_072992155.1

Genes: WP_072988216.1, WP_072992935.1, WP_072992155.1

Subsystem: Nucleotide Metabolism